Organism: Trifolium pratense
Source: MapMan bin assignment (PLAZA 5.0)

Genes assigned to this bin (2):
- TPR.G4118
- TPR.G19758

MapMan bin: Vesicle trafficking > post-Golgi trafficking > vesicle tethering > GARP/EARP complexes > component VPS51/UNH
Identifier: 22.3.4.8.1
Parent bin: Vesicle trafficking > post-Golgi trafficking > vesicle tethering > GARP/EARP complexes
